Protoporphyrin-IX biosynthesis in Pseudolysobacter antarcticus

Class: Porphyrin-containing compound metabolism. Proteins placed by automatic annotation (unreviewed entries).

Sub-pathway: 5-aminolevulinate from L-glutamyl-tRNA(Glu)
Step 1 of 2: glutamyl-tRNA reductase (EC 1.2.1.70). Genes: hemA (ELE36_15195, A0A411HMF0)
  (S)-4-amino-5-oxopentanoate + tRNA(Glu) + NADP(+) = L-glutamyl-tRNA(Glu) + NADPH + H(+) [RHEA:12344]
Step 2 of 2: glutamate-1-semialdehyde 2,1-aminomutase (EC 5.4.3.8). Genes: hemL (ELE36_01975, A0A411HFH3)
  (S)-4-amino-5-oxopentanoate = 5-aminolevulinate [RHEA:14265]

Sub-pathway: coproporphyrinogen-III from 5-aminolevulinate
Step 1 of 4: porphobilinogen synthase (EC 4.2.1.24). Genes: hemB (ELE36_19345, A0A411HPJ8)
  2 5-aminolevulinate = porphobilinogen + 2 H2O + H(+) [RHEA:24064]
Step 2 of 4: hydroxymethylbilane synthase (EC 2.5.1.61). Genes: hemC (ELE36_18165, A0A411HNS4)
  4 porphobilinogen + H2O = hydroxymethylbilane + 4 NH4(+) [RHEA:13185]
Step 3 of 4: uroporphyrinogen-III synthase (EC 4.2.1.75). Genes: ELE36_01045 (A0A411HF33)
  hydroxymethylbilane = uroporphyrinogen III + H2O [RHEA:18965]
Step 4 of 4: uroporphyrinogen decarboxylase (EC 4.1.1.37). Genes: hemE (ELE36_16200, A0A411HMR0)
  uroporphyrinogen III + 4 H(+) = coproporphyrinogen III + 4 CO2 [RHEA:19865]

Sub-pathway: protoporphyrinogen-IX from coproporphyrinogen-III (O2 route)
Step 1 of 1: coproporphyrinogen oxidase (EC 1.3.3.3). Genes: hemF (ELE36_19825, A0A411HPN2)
  coproporphyrinogen III + O2 + 2 H(+) = protoporphyrinogen IX + 2 CO2 + 2 H2O [RHEA:18257]

Sub-pathway: protoporphyrin-IX from protoporphyrinogen-IX
Step 1 of 1. Genes: ELE36_17960 (A0A411HNP6)
  protoporphyrinogen IX + 3 A = protoporphyrin IX + 3 AH2 [RHEA:62000]
